Organism: Thermanaerosceptrum fracticalcis DRI-13, genome GCF_000746025.2 (Clostridia); 1 of 9 orthologous groups of one pathway present.

- LpxD, UDP-3-O-[3-hydroxymyristoyl] glucosamine N-acyltransferase (COG1044; EC 2.3.1.191): BR63_RS12330 (WP_034420612.1, 249 aa)
  a UDP-3-O-[(3R)-3-hydroxyacyl]-alpha-D-glucosamine + a (3R)-hydroxyacyl-[ACP] = a UDP-2-N,3-O-bis[(3R)-3-hydroxyacyl]-alpha-D-glucosamine + holo-[ACP] + H(+)
Not found in this genome: LpxA (COG1043), LpxC (COG0774), LpxB (COG0763), LpxK (COG1663), KdsA (COG2877), KdsB (COG1212), KdtA (COG1519), LpxP (COG1560)

Pathway or system: Lipid A biosynthesis.
